Pathway: Bacterial secretion system - Cognatishimia activa
KEGG pathway cact03070
Organism: Cognatishimia activa (Prokaryotes > Bacteria > Alphaproteobacteria > Cognatishimia)
Projected from a reference pathway through KEGG orthologs, so not all of it need apply to this organism.
Only part of this genome's gene assignments is listed here.
Class: Environmental Information Processing > Membrane transport

[Genes]
- secA (HZ995_05925): preprotein translocase subunit SecA [K03070; EC 7.4.2.8]
- secB (HZ995_06225): preprotein translocase subunit SecB [K03071]
- secD (HZ995_12780): preprotein translocase subunit SecD [K03072]
- secE (HZ995_09170): preprotein translocase subunit SecE [K03073]
- secF (HZ995_12785): preprotein translocase subunit SecF [K03074]
- secG (HZ995_00570): preprotein translocase subunit SecG [K03075]
- secY (HZ995_09435): preprotein translocase subunit SecY [K03076]
- ffh (HZ995_08555): signal recognition particle subunit SRP54 [K03106; EC 3.6.5.4]
- ftsY (HZ995_02655): fused signal recognition particle receptor [K03110]
- tatA (HZ995_13470): sec-independent protein translocase protein TatA [K03116]
- tatC (HZ995_13480): sec-independent protein translocase protein TatC [K03118]
- yajC (HZ995_12775): preprotein translocase subunit YajC [K03210]
- yidC (HZ995_09595): YidC/Oxa1 family membrane protein insertase [K03217]
